Signaling by Interleukins

Organism: Danio rerio
Source: Reactome R-DRE-449147; GO: cytokine-mediated signaling pathway (GO:0019221)

Inferred computationally, by protein orthology, from the curated human pathway; names of forms and residue numbers follow that pathway's proteins.

Evidence (PubMed): 27577879, 12445398, 19302047

Part of: Cytokine Signaling in Immune system
Contains the pathways:
- Interleukin-4 and Interleukin-13 signaling
- Interleukin-20 family signaling
- Other interleukin signaling
- Interleukin-17 signaling
- Interleukin-7 signaling
- Interleukin-3, Interleukin-5 and GM-CSF signaling
- Interleukin-12 family signaling
- Interleukin-6 family signaling
- Interleukin-2 family signaling
- Interleukin-10 signaling
- Interleukin-1 family signaling

Members (sub-pathways included) (149): 6881, 6972, 7999, 9093, 9704, A0A0N4SUD2, A0A0R4IJE4, A0A0R4IN79, A0A8M1N7Q2, A0A8M3AQW8, A0A8N7T7L4, E7EYZ1, E7F4Y9, E7F5V6, E7FGC6, F1Q5F5, F1QDJ2, F1QIZ9, F8W2M3, atf1, casp10, cbl, chuk, cntfr, creb1b, crfb1, crfb12, crfb4, crk, crkl, crlf1a, csf1b, csf1ra, csf2rb, cul1a, dusp3a, dusp4, dusp6, dusp7, epor, fosab, fynb, grb2a, grb2b, hck, hsp90b1, ifngr1, ifngr1l, ifngr2, ifnlr1, ikbip, ikbkb, ikbkg, il10, il10ra, il11ra, il12ba, il15, il15ra, il1fma, il1rapl1b, il20, il20ra, il20rb, il21, il21r.1, il22ra2, il2rga, il34, il6, il6st, il7r, irak1, irs1, irs2b, jak1, jak2b, jak3, jun, lifra, m17, map2k4a, map2k6, map2k7, map3k3, map3k7, mapk1, mapk11, mapk14a, mapk14b, mapk3, mapk7, mapk8b, mapk9, mapkapk2a, mapkapk3, n4bp1, nfkbiab, nlrx1, nod2, p4hb, pafah1b1a, peli1b, peli2, peli3, pik3ca, pik3cb, pik3cd, pik3r1, pik3r2, pik3r3a, ppp2caa, ppp2cb, ppp2r1ba, ppp2r1bb, ppp2r5d, ptk2ba, ripk2, rps27a, rps6ka2, rps6ka3a, rps6ka5, skp1, smad3a, socs3b, sos1, sos2, sqstm1, stat1a, stat2, stat4, stat5a, stat5b, stat6, stx3b, stx4, syk, tab2, tab3, tbk1, traf6, txlna, uba52, ubc, ube2na, ube2nb, ube2v1, vrk3, yes1